Pathway: Fructose and mannose metabolism - Aquirufa antheringensis
KEGG pathway aanh00051
Organism: Aquirufa antheringensis (Prokaryotes > Bacteria > Bacteroidota > Aquirufa)
Projected from a reference pathway through KEGG orthologs, so not all of it need apply to this organism.
Class: Metabolism > Carbohydrate metabolism

GDP-L-Fuc biosynthesis, GDP-Man => GDP-L-Fuc (module M01016, complete in this genome):
(1) GDP-mannose => GDP-4-dehydro-6-deoxy-D-mannose. GDP-mannose <=> GDP-4-dehydro-6-deoxy-D-mannose + H2O (R00888, EC 4.2.1.47). Catalysed by GDPmannose 4,6-dehydratase: gmd (G9X63_04150), gmd (G9X63_05195).
(2) GDP-4-dehydro-6-deoxy-D-mannose => GDP-L-fucose. GDP-L-fucose + NADP+ <=> GDP-4-dehydro-6-deoxy-D-mannose + NADPH + H+ (R05692, EC 1.1.1.271). Catalysed by GDP-L-fucose synthase: G9X63_06390.

GDP-Man biosynthesis, Man => GDP-Man (module M01015, partly present):
(1) D-Mannose => D-Mannose 6-phosphate. Reaction R01326. No gene is listed for this step.
(2) D-Mannose 6-phosphate <=> D-Mannose 1-phosphate (R01818, EC 5.4.2.8). Catalysed by phosphomannomutase: glmM (G9X63_03595).
(3) D-Mannose 1-phosphate => GDP-mannose. GTP + D-Mannose 1-phosphate <=> Diphosphate + GDP-mannose (R00885, EC 2.7.7.13). Catalysed by mannose-1-phosphate guanylyltransferase: G9X63_01580.

Further reactions:
* D-Fructose => D-Fructose 6-phosphate. ATP + D-Fructose <=> ADP + D-Fructose 6-phosphate (R00760, EC 2.7.1.4). Catalysed by fructokinase: G9X63_00800, G9X63_08110.
* D-Fructose 6-phosphate => D-Fructose 1,6-bisphosphate. ATP + D-Fructose 6-phosphate <=> ADP + D-Fructose 1,6-bisphosphate (R00756, EC 2.7.1.11). Catalysed by 6-phosphofructokinase 1: pfkA (G9X63_10810).
* D-Fructose 1,6-bisphosphate <=> D-Glyceraldehyde 3-phosphate. D-Fructose 1,6-bisphosphate <=> Glycerone phosphate + D-Glyceraldehyde 3-phosphate (R01068, EC 4.1.2.13). Catalysed by fructose-bisphosphate aldolase, class II: fbaA (G9X63_06085).
* D-Glyceraldehyde 3-phosphate <=> Glycerone phosphate (R01015, EC 5.3.1.1). Catalysed by triosephosphate isomerase (TIM): G9X63_05740.
* D-Fructose 1-phosphate <=> Glycerone phosphate + D-Glyceraldehyde (R02568, EC 4.1.2.13). Catalysed by fructose-bisphosphate aldolase, class II: fbaA.
* Fructan => D-Fructose. Fructan(n+1) + H2O <=> D-Fructose + Fructan(n) (R00879, EC 3.2.1.80). Catalysed by fructan beta-fructosidase: G9X63_02830, G9X63_00900.
* L-Rhamnose <=> L-Rhamnulose (R02437, EC 5.3.1.14). Catalysed by L-rhamnose isomerase / sugar isomerase: G9X63_08445.
* alpha-D-Glucose <=> D-Fructose (R00878, EC 5.3.1.5). Catalysed by xylose isomerase: xylA (G9X63_07360).
* D-Allose 6-phosphate <=> D-Allulose 6-phosphate (R09030, EC 5.3.1.6). Catalysed by ribose 5-phosphate isomerase B: rpiB (G9X63_00395).
* L-Fucono-1,5-lactone => L-Fuconate. L-Fucono-1,5-lactone + H2O <=> L-Fuconate (R10689, EC 3.1.1.120). Catalysed by L-fucono-1,5-lactonase: G9X63_10135.
* beta-L-Fucopyranose => L-Fucono-1,5-lactone. beta-L-Fucopyranose + NADP+ <=> L-Fucono-1,5-lactone + NADPH + H+ (R13105, EC 1.1.1.435). Catalysed by L-fucose dehydrogenase: G9X63_10130.

Modules complete in this genome:
* GDP-L-Fuc biosynthesis, GDP-Man => GDP-L-Fuc (M01016)
